Chlorophyll biosynthesis (light-independent) in Adonisia turfae CCMR0081

Class: Porphyrin-containing compound metabolism. Proteins placed by automatic annotation (unreviewed entries).

Member: ferredoxin:protochlorophyllide reductase (ATP-dependent) (EC 1.3.7.7). Genes: chlB (DXZ20_02920, A0A6M0RGA9), chlN (DXZ20_31060, A0A6M0RUS7), chlL (DXZ20_31070, A0A6M0RV26)
  chlorophyllide a + oxidized 2[4Fe-4S]-[ferredoxin] + 2 ADP + 2 phosphate = protochlorophyllide a + reduced 2[4Fe-4S]-[ferredoxin] + 2 ATP + 2 H2O [RHEA:28202]
Member: magnesium-protoporphyrin IX monomethyl ester (oxidative) cyclase (EC 1.14.13.81). Genes: acsF (DXZ20_03355, A0A6M0RET8), acsF (DXZ20_03885, A0A6M0RG59)
  Mg-protoporphyrin IX 13-monomethyl ester + 3 NADPH + 3 O2 + 2 H(+) = 3,8-divinyl protochlorophyllide a + 3 NADP(+) + 5 H2O [RHEA:33235]
